Protoporphyrin-IX biosynthesis in Planktothrix agardhii NIVA-CYA 126/8

Class: Porphyrin-containing compound metabolism. Proteins placed by automatic annotation (unreviewed entries).

Sub-pathway: 5-aminolevulinate from L-glutamyl-tRNA(Glu)
Step 1 of 2: glutamyl-tRNA reductase (EC 1.2.1.70). Genes: hemA (A19Y_4475, A0A073CLU3)
  (S)-4-amino-5-oxopentanoate + tRNA(Glu) + NADP(+) = L-glutamyl-tRNA(Glu) + NADPH + H(+) [RHEA:12344]
Step 2 of 2: glutamate-1-semialdehyde 2,1-aminomutase (EC 5.4.3.8). Genes: hemL (A19Y_0180, A0A073CAU8)
  (S)-4-amino-5-oxopentanoate = 5-aminolevulinate [RHEA:14265]

Sub-pathway: coproporphyrinogen-III from 5-aminolevulinate
Step 1 of 4: porphobilinogen synthase (EC 4.2.1.24). Genes: hemB (A19Y_4546, A0A073CM08)
  2 5-aminolevulinate = porphobilinogen + 2 H2O + H(+) [RHEA:24064]
Step 4 of 4: uroporphyrinogen decarboxylase (EC 4.1.1.37). Genes: hemE (A19Y_3524, A0A073CK56)
  uroporphyrinogen III + 4 H(+) = coproporphyrinogen III + 4 CO2 [RHEA:19865]

Sub-pathway: protoporphyrinogen-IX from coproporphyrinogen-III (O2 route)
Step 1 of 1: coproporphyrinogen oxidase (EC 1.3.3.3). Genes: hemF (A19Y_0759, A0A073CC91)
  coproporphyrinogen III + O2 + 2 H(+) = protoporphyrinogen IX + 2 CO2 + 2 H2O [RHEA:18257]

Sub-pathway: protoporphyrin-IX from protoporphyrinogen-IX
Step 1 of 1. Genes: A19Y_3825 (A0A073CJT1)
  protoporphyrinogen IX + 3 A = protoporphyrin IX + 3 AH2 [RHEA:62000]
